Protoheme biosynthesis in Parvibacter caecicola

Class: Porphyrin-containing compound metabolism. Proteins placed by automatic annotation (unreviewed entries).

Member: coproporphyrin ferrochelatase (EC 4.99.1.9). Genes: hemH (E5982_00740, A0A4T9TFQ6)
  Fe-coproporphyrin III + 2 H(+) = coproporphyrin III + Fe(2+) [RHEA:49572]
